Organism: Homo sapiens

Components:
TMF1 (TATA element modulatory factor, UniProt P82094)
TRIP11 (Thyroid receptor-interacting protein 11, UniProt Q15643)
KXD1 (KxDL motif-containing protein 1, UniProt Q9BQD3)
BEGAIN (Brain-enriched guanylate kinase-associated protein, UniProt Q9BUH8)
CEP250 (Centrosome-associated protein CEP250, UniProt Q9BV73)
PSMC3IP (Homologous-pairing protein 2 homolog, UniProt Q9P2W1)

hu.MAP: huMAP3_08345.1
Evidence: machine learning method evidence used in automatic assertion (ECO:0008004)

Complex: Predicted complex BEGAIN-CEP250-KXD1-PSMC3IP and others
Complex Portal accession: CPX-23486